Isopentenyl diphosphate biosynthesis via mevalonate pathway in Paramicrobacterium agarici

Class: Isoprenoid biosynthesis. Proteins placed by automatic annotation (unreviewed entries).

Other members. Genes: ATJ78_2544 (A0A2A9DZ24), ATJ78_2542 (A0A2A9E057)
